Valine, leucine and isoleucine biosynthesis - Erythranthe guttata (spotted monkey flower)
KEGG pathway egt00290
Organism: Erythranthe guttata (spotted monkey flower) (Eukaryotes > Plants > Eudicots > Lopseed family)
Derived from the reference map by orthology, which does not show that the pathway is active here.
Class: Metabolism > Amino acid metabolism

Valine/isoleucine biosynthesis, pyruvate => valine / 2-oxobutanoate => isoleucine (module M00019, complete in this genome):
1. Pyruvate => (S)-2-Acetolactate. (S)-2-Acetolactate + CO2 <=> 2 Pyruvate (R00226, EC 2.2.1.6). Catalysed by acetolactate synthase I/II/III large subunit: 105974068, 105951670; acetolactate synthase I/III small subunit: VAT1 (105955639), 105959481, 105950558.
2. (S)-2-Acetolactate <=> 3-Hydroxy-3-methyl-2-oxobutanoic acid (R05071, EC 1.1.1.86). Catalysed by ketol-acid reductoisomerase: 105955619.
3. 3-Hydroxy-3-methyl-2-oxobutanoic acid <=> (R)-2,3-Dihydroxy-3-methylbutanoate. (R)-2,3-Dihydroxy-3-methylbutanoate + NADP+ <=> 3-Hydroxy-3-methyl-2-oxobutanoic acid + NADPH + H+ (R04440, EC 1.1.1.86). Catalysed by ketol-acid reductoisomerase: 105955619.
* Alternative to steps 2-3: (S)-2-Acetolactate => (R)-2,3-Dihydroxy-3-methylbutanoate. (R)-2,3-Dihydroxy-3-methylbutanoate + NADP+ <=> (S)-2-Acetolactate + NADPH + H+ (R04439, EC 1.1.1.86). Catalysed by ketol-acid reductoisomerase: 105955619.
4. (R)-2,3-Dihydroxy-3-methylbutanoate => 3-Methyl-2-oxobutanoic acid. (R)-2,3-Dihydroxy-3-methylbutanoate <=> 3-Methyl-2-oxobutanoic acid + H2O (R04441, EC 4.2.1.9). Catalysed by dihydroxy-acid dehydratase: 105963095.
5. 3-Methyl-2-oxobutanoic acid => L-Valine. L-Valine + 2-Oxoglutarate <=> 3-Methyl-2-oxobutanoic acid + L-Glutamate (R01214, EC 2.6.1.42). Catalysed by branched-chain amino acid aminotransferase: 105972740, 105973706, 105961569.
6. New starting compound: 2-Oxobutanoate => (S)-2-Aceto-2-hydroxybutanoate. Pyruvate + 2-Oxobutanoate <=> (S)-2-Aceto-2-hydroxybutanoate + CO2 (R08648, EC 2.2.1.6). Catalysed by acetolactate synthase I/II/III large subunit: 105974068, 105951670; acetolactate synthase I/III small subunit: VAT1, 105959481, 105950558.
7. (S)-2-Aceto-2-hydroxybutanoate <=> (R)-3-Hydroxy-3-methyl-2-oxopentanoate (R05069, EC 1.1.1.86). Catalysed by ketol-acid reductoisomerase: 105955619.
8. (R)-3-Hydroxy-3-methyl-2-oxopentanoate <=> (R)-2,3-Dihydroxy-3-methylpentanoate. (R)-2,3-Dihydroxy-3-methylpentanoate + NADP+ <=> (R)-3-Hydroxy-3-methyl-2-oxopentanoate + NADPH + H+ (R05068, EC 1.1.1.86). Catalysed by ketol-acid reductoisomerase: 105955619.
9. (R)-2,3-Dihydroxy-3-methylpentanoate => (S)-3-Methyl-2-oxopentanoic acid. (R)-2,3-Dihydroxy-3-methylpentanoate <=> (S)-3-Methyl-2-oxopentanoic acid + H2O (R05070, EC 4.2.1.9). Catalysed by dihydroxy-acid dehydratase: 105963095.
10. (S)-3-Methyl-2-oxopentanoic acid => L-Isoleucine. L-Isoleucine + 2-Oxoglutarate <=> (S)-3-Methyl-2-oxopentanoic acid + L-Glutamate (R02199, EC 2.6.1.42). Catalysed by branched-chain amino acid aminotransferase: 105972740, 105973706, 105961569.

Leucine biosynthesis, 2-oxoisovalerate => 2-oxoisocaproate (module M00432, complete in this genome):
1. 3-Methyl-2-oxobutanoic acid + Acetyl-CoA => alpha-Isopropylmalate. alpha-Isopropylmalate + CoA <=> Acetyl-CoA + 3-Methyl-2-oxobutanoic acid + H2O (R01213, EC 2.3.3.13). Catalysed by 2-isopropylmalate synthase: 105970728.
2. alpha-Isopropylmalate <=> (2R,3S)-3-Isopropylmalate. alpha-Isopropylmalate <=> 2-Isopropylmaleate + H2O (R03968, EC 4.2.1.33). Catalysed by 3-isopropylmalate/(R)-2-methylmalate dehydratase large subunit: IIL1 (105950133); 3-isopropylmalate/(R)-2-methylmalate dehydratase small subunit: 105948664. Then: (2R,3S)-3-Isopropylmalate <=> 2-Isopropylmaleate + H2O (R04001, EC 4.2.1.33). Catalysed by 3-isopropylmalate/(R)-2-methylmalate dehydratase large subunit: IIL1; 3-isopropylmalate/(R)-2-methylmalate dehydratase small subunit: 105948664.
3. (2R,3S)-3-Isopropylmalate => 4-Methyl-2-oxopentanoate. (2R,3S)-3-Isopropylmalate + NAD+ <=> (2S)-2-Isopropyl-3-oxosuccinate + NADH + H+ (R04426, EC 1.1.1.85). Catalysed by 3-isopropylmalate dehydrogenase: IMD2 (105975978). Then: 4-Methyl-2-oxopentanoate + CO2 <=> (2S)-2-Isopropyl-3-oxosuccinate (R01652). Non-enzymatic.

Isoleucine biosynthesis, pyruvate => 2-oxobutanoate (module M00535, partly present):
1. Pyruvate => (R)-2-Methylmalate. Reaction R07399. No gene is listed for this step.
2. (R)-2-Methylmalate => 2-Methylmaleate. (R)-2-Methylmalate <=> 2-Methylmaleate + H2O (R03896, EC 4.2.1.35). Catalysed by 3-isopropylmalate/(R)-2-methylmalate dehydratase large subunit: IIL1; 3-isopropylmalate/(R)-2-methylmalate dehydratase small subunit: 105948664.
3. 2-Methylmaleate => D-erythro-3-Methylmalate. 2-Methylmaleate + H2O <=> D-erythro-3-Methylmalate (R03898, EC 4.2.1.35). Catalysed by 3-isopropylmalate/(R)-2-methylmalate dehydratase large subunit: IIL1; 3-isopropylmalate/(R)-2-methylmalate dehydratase small subunit: 105948664.
4. D-erythro-3-Methylmalate => 2-Oxobutanoate. 2-Oxobutanoate + CO2 + NADH + H+ <=> D-erythro-3-Methylmalate + NAD+ (R00994, EC 1.1.1.85). Catalysed by 3-isopropylmalate dehydrogenase: IMD2.

Further reactions:
* L-Threonine => 2-Oxobutanoate. L-Threonine <=> 2-Oxobutanoate + Ammonia (R00996, EC 4.3.1.19). Catalysed by threonine dehydratase: OMR1 (105956728), 105952839.
* L-Leucine <=> 4-Methyl-2-oxopentanoate. L-Leucine + 2-Oxoglutarate <=> 4-Methyl-2-oxopentanoate + L-Glutamate (R01090, EC 2.6.1.42). Catalysed by branched-chain amino acid aminotransferase: 105972740, 105973706, 105961569.

Compounds on the reference map, across all species:
Pyruvate; Acetyl-CoA; 2-Oxobutanoate; L-Leucine; 3-Methyl-2-oxobutanoic acid; L-Valine; L-Threonine; 4-Methyl-2-oxopentanoate; L-Isoleucine; (S)-3-Methyl-2-oxopentanoic acid; 2-Methylmaleate; alpha-Isopropylmalate; (R)-2-Methylmalate; 2-Isopropylmaleate; 3-Hydroxy-3-methyl-2-oxobutanoic acid; (2S)-2-Isopropyl-3-oxosuccinate; (R)-2,3-Dihydroxy-3-methylbutanoate; (2R,3S)-3-Isopropylmalate; (S)-2-Aceto-2-hydroxybutanoate; (R)-2,3-Dihydroxy-3-methylpentanoate; (S)-2-Acetolactate; D-erythro-3-Methylmalate; (R)-3-Hydroxy-3-methyl-2-oxopentanoate

Modules complete in this genome:
* Valine/isoleucine biosynthesis, pyruvate => valine / 2-oxobutanoate => isoleucine (M00019)
* Isoleucine biosynthesis, threonine => 2-oxobutanoate => isoleucine (M00570)
* Leucine biosynthesis, 2-oxoisovalerate => 2-oxoisocaproate (M00432)

Related pathways:
* Glycine, serine and threonine metabolism; Valine, leucine and isoleucine degradation; Pyruvate metabolism
